Pyridoxal 5'-phosphate biosynthesis in Nocardioides marinus

Class: Cofactor biosynthesis. Proteins placed by automatic annotation (unreviewed entries).

Member: pyridoxal 5'-phosphate synthase (glutamine hydrolyzing) (EC 4.3.3.6). Genes: pdxS (BKA05_001512, A0A7Z0C376)
  aldehydo-D-ribose 5-phosphate + D-glyceraldehyde 3-phosphate + L-glutamine = pyridoxal 5'-phosphate + L-glutamate + phosphate + 3 H2O + H(+) [RHEA:31507]
Member: pyridoxal 5'-phosphate synthase (glutamine hydrolyzing) (EC 4.3.3.6); glutaminase (EC 3.5.1.2). Genes: pdxT (BKA05_001514, A0A7Z0C4D3)
  aldehydo-D-ribose 5-phosphate + D-glyceraldehyde 3-phosphate + L-glutamine = pyridoxal 5'-phosphate + L-glutamate + phosphate + 3 H2O + H(+) [RHEA:31507]
  L-glutamine + H2O = L-glutamate + NH4(+) [RHEA:15889]
